Organism: Methylobacterium symbioticum. Proteins placed by automatic annotation (unreviewed entries).

Other members. Genes: efp (MET9862_00717, A0A509E910)

Pathway: polypeptide chain elongation (protein biosynthesis) in Methylobacterium symbioticum.
